AGORA2 Subdoligranulum sp 4 3 54A2FAA: Plant polysaccharide degradation
Organism: Subdoligranulum sp 4 3 54A2FAA
4 reactions and 6 genes.

reaction | equation | compartment | EC | gene rule | PMID
GALS3: a-galactosidase (melibiose) | Water + Melibiose → D-Galactose + D-glucose | cytosol | 3.2.1.22 | HMPREF1032_RS10865 or HMPREF1032_RS22250 or HMPREF1032_RS00650 or HMPREF1032_RS10875 or HMPREF1032_RS15545 | -
STYSGH: a-galactosidase (stachyose) | Water + Stachyose ⇌ D-Galactose + Raffinose | cytosol | 3.2.1.22 | HMPREF1032_RS22250 or HMPREF1032_RS10865 or HMPREF1032_RS15545 or HMPREF1032_RS10875 or HMPREF1032_RS00650 | -
RAFGH: Raffinose galactohydrolase | Water + Raffinose → D-Galactose + Sucrose | cytosol | 3.2.1.22 | HMPREF1032_RS10875 or HMPREF1032_RS15545 or HMPREF1032_RS00650 or HMPREF1032_RS22250 or HMPREF1032_RS10865 | -
SUCR: sucrose hydrolyzing enzyme | Water + Sucrose → D-Fructose + D-glucose | cytosol | 3.2.1.26 | HMPREF1032_RS13785 | -